UDP-N-acetyl-alpha-D-glucosamine biosynthesis in Nocardiopsis gilva YIM 90087

Class: Nucleotide-sugar biosynthesis. Proteins placed by automatic annotation (unreviewed entries).

Sub-pathway: UDP-N-acetyl-alpha-D-glucosamine from N-acetyl-alpha-D-glucosamine 1-phosphate
Step 1 of 1: UDP-N-acetylglucosamine diphosphorylase (EC 2.7.7.23); glucosamine-1-phosphate N-acetyltransferase (EC 2.3.1.157). Genes: glmU (CDO52_06395, A0A223S2V8)
  N-acetyl-alpha-D-glucosamine 1-phosphate + UTP + H(+) = UDP-N-acetyl-alpha-D-glucosamine + diphosphate [RHEA:13509]
  alpha-D-glucosamine 1-phosphate + acetyl-CoA = N-acetyl-alpha-D-glucosamine 1-phosphate + CoA + H(+) [RHEA:13725]
